A KEGG organism pathway
Organism: Isoptericola halotolerans (Prokaryotes > Bacteria > Actinomycetota > Isoptericola)
Genes are placed on KEGG's reference pathway by orthology. The organism may not use every step.
Only part of this genome's gene assignments is listed here.

Reaction sequence 1 (genes listed for only part of it):
Step 1: L-Glutamate => L-Glutamyl 5-phosphate. ATP + L-Glutamate <=> ADP + L-Glutamyl 5-phosphate (R00239, EC 2.7.2.11). Catalysed by glutamate 5-kinase: proB (UQW22_12315).
Step 2: L-Glutamyl 5-phosphate => L-Glutamate 5-semialdehyde. Reaction R03313.
Step 3: L-Glutamate 5-semialdehyde <=> (S)-1-Pyrroline-5-carboxylate. L-Glutamate 5-semialdehyde <=> (S)-1-Pyrroline-5-carboxylate + H2O (R03314). Non-enzymatic.
Step 4: (S)-1-Pyrroline-5-carboxylate <=> L-Proline. L-Proline + NADP+ <=> (S)-1-Pyrroline-5-carboxylate + NADPH + H+ (R01251, EC 1.5.1.2). Catalysed by pyrroline-5-carboxylate reductase: proC (UQW22_01525).

Further reactions:
- L-Arginine => Agmatine. L-Arginine <=> Agmatine + CO2 (R00566, EC 4.1.1.19). Catalysed by arginine decarboxylase: UQW22_05860.
- (S)-1-Pyrroline-5-carboxylate <=> L-Proline. L-Proline + NAD+ <=> (S)-1-Pyrroline-5-carboxylate + NADH + H+ (R01248, EC 1.5.1.2). Catalysed by pyrroline-5-carboxylate reductase: proC.
- L-1-Pyrroline-3-hydroxy-5-carboxylate => Hydroxyproline. Hydroxyproline + NAD+ <=> L-1-Pyrroline-3-hydroxy-5-carboxylate + NADH + H+ (R03291, EC 1.5.1.2). Catalysed by pyrroline-5-carboxylate reductase: proC.
- L-1-Pyrroline-3-hydroxy-5-carboxylate => Hydroxyproline. Hydroxyproline + NADP+ <=> L-1-Pyrroline-3-hydroxy-5-carboxylate + NADPH + H+ (R03293, EC 1.5.1.2). Catalysed by pyrroline-5-carboxylate reductase: proC.

This pathway is Arginine and proline metabolism - Isoptericola halotolerans.
KEGG pathway iha00330
Class: Metabolism > Amino acid metabolism

Modules complete in this genome:
- Proline biosynthesis, glutamate => proline (M00015)
